Gut microbiome atlas model msp_0867: Glycerophospholipid metabolism
Organism: unclassified Clostridiales 5 (metagenomic species pangenome msp_0867)
14 reactions.
The model file names no subsystems; reactions are grouped by the subsystem or pathway that their identifiers have in BiGG, VMH, KEGG or MetaCyc, so a group may be only a fragment of its pathway.

- H2O + Glycerophosphocholine → Glycerol-3-phosphate + Choline in the cytosol. sn-Glycero-3-phosphocholine glycerophosphohydrolase (EC 3.1.4.2, 3.1.4.46), no gene assigned.
- FAD + Glycerol-3-phosphate ⇌ Glycerone-phosphate + FADH2 in the cytosol. sn-Glycerol-3-phosphate:(acceptor) 2-oxidoreductase (EC 1.1.99.5), no gene assigned.
- NADH + H+ + Glycerone-phosphate → NAD + Glycerol-3-phosphate in the cytosol. sn-Glycerol-3-phosphate:NAD+ 2-oxidoreductase (EC 1.1.1.8, 1.1.1.94, 1.1.1.261), no gene assigned.
- Glycerol-3-phosphate + CDP-diacylglycerol → CMP + Phosphatidylglycerophosphate in the cytosol. CDPdiacylglycerol:sn-glycerol-3-phosphate 3-phosphatidyltransferase (EC 2.7.8.5), no gene assigned.
- H2O + Glycerophosphoethanolamine → Glycerol-3-phosphate + Aminoethanol in the cytosol. sn-Glycero-3-phosphoethanolamine glycerophosphohydrolase (EC 3.1.4.2, 3.1.4.46), no gene assigned.
- Aminoethanol → NH3 + Acetaldehyde in the cytosol. Ethanolamine ammonia-lyase (EC 4.3.1.7), no gene assigned.
- CTP + 1,2-diacyl-sn-glycerol 3-phosphate ⇌ PPi + CDP-diacylglycerol in the cytosol. CTP:phosphatidate cytidyltransferase (EC 2.7.7.41), no gene assigned.
- CDP-diacylglycerol + Phosphatidylglycerol → CMP + Cardiolipin in the cytosol. rxn06081 (EC 2.7.8.-), no gene assigned.
- S-Adenosyl-L-methionine + Phosphoethanolamine → S-Adenosyl-homocysteine + H+ + N-Methylethanolamine phosphate in the cytosol. S-Adenosyl-L-methionine:ethanolamine-phosphate N-methyltransferase (EC 2.1.1.103), no gene assigned.
- S-Adenosyl-homocysteine + H+ + Phosphocholine → S-Adenosyl-L-methionine + Phosphodimethylethanolamine in the cytosol. S-Adenosyl-L-methionine:phosphodimethylethanolamine (EC 2.1.1.103), no gene assigned.
- S-Adenosyl-L-methionine + N-Methylethanolamine phosphate → S-Adenosyl-homocysteine + H+ + Phosphodimethylethanolamine in the cytosol. S-Adenosyl-L-methionine:methylethanolamine phosphate (EC 2.1.1.103), no gene assigned.
- S-Adenosyl-homocysteine + H+ + Lecithin → S-Adenosyl-L-methionine + Phosphatidyl-N-dimethylethanolamine in the cytosol. S-Adenosyl-L-methionine:phosphatidyl-N-methylethanolamine (EC 2.1.1.71), no gene assigned.
- S-Adenosyl-L-methionine + Phosphatidylethanolamine → S-Adenosyl-homocysteine + H+ + Phosphatidyl-N-methylethanolamine in the cytosol. S-Adenosyl-L-methionine:phosphatidylethanolamine N-methyltransferase (EC 2.1.1.17), no gene assigned.
- S-Adenosyl-L-methionine + Phosphatidyl-N-methylethanolamine ⇌ S-Adenosyl-homocysteine + Phosphatidyl-N-dimethylethanolamine in the cytosol. S-Adenosyl-L-methionine:phosphatidyl-N-methylethanolamine (EC 2.1.1.71), no gene assigned.